# Propanoate metabolism - Bifidobacterium aquikefiricola
KEGG pathway baqk00640
Organism: Bifidobacterium aquikefiricola (Prokaryotes > Bacteria > Actinomycetota > Bifidobacterium)
Genes are placed on KEGG's reference pathway by orthology. The organism may not use every step.
Only part of this genome's gene assignments is listed here.
Class: Metabolism > Carbohydrate metabolism

Reactions
  Propanoyl-CoA => (S)-Methylmalonyl-CoA. ATP + Propanoyl-CoA + HCO3- <=> ADP + Orthophosphate + (S)-Methylmalonyl-CoA (R01859, EC 6.4.1.3). Catalysed by propionyl-CoA carboxylase beta subunit: QN215_07910.
  (Z)-But-2-ene-1,2,3-tricarboxylate <=> (2S,3R)-3-Hydroxybutane-1,2,3-tricarboxylate. (2S,3R)-3-Hydroxybutane-1,2,3-tricarboxylate <=> (Z)-But-2-ene-1,2,3-tricarboxylate + H2O (R04425, EC 4.2.1.99). Catalysed by aconitate hydratase A / 2-methylisocitrate dehydratase: acnA (QN215_05855).
  Propanoyl phosphate <=> Propanoyl-CoA. Propanoyl-CoA + Orthophosphate <=> Propanoyl phosphate + CoA (R00921, EC 2.3.1.8). Catalysed by phosphate acetyltransferase: pta (QN215_04700).
  2-Oxobutanoate <=> Propanoyl-CoA. 2-Oxobutanoate + CoA <=> Propanoyl-CoA + Formate (R06987, EC 2.3.1.54). Catalysed by formate C-acetyltransferase: pflB (QN215_05635).
  Enzyme N6-(dihydrolipoyl)lysine => Enzyme N6-(lipoyl)lysine. Enzyme N6-(dihydrolipoyl)lysine + NAD+ <=> Enzyme N6-(lipoyl)lysine + NADH + H+ (R07618, EC 1.8.1.4). Catalysed by dihydrolipoyl dehydrogenase: lpdA (QN215_06375).
  beta-Alanine <=> 3-Oxopropanoate. beta-Alanine + 2-Oxoglutarate <=> 3-Oxopropanoate + L-Glutamate (R00908, EC 2.6.1.19). Catalysed by 4-aminobutyrate aminotransferase / (S)-3-amino-2-methylpropionate transaminase / 5-aminovalerate transaminase: gabT (QN215_06930), gabT (QN215_08145).
  Succinate <=> Succinyl-CoA. ATP + Succinate + CoA <=> ADP + Orthophosphate + Succinyl-CoA (R00405, EC 6.2.1.5). Catalysed by succinyl-CoA synthetase alpha subunit: sucD (QN215_04535); succinyl-CoA synthetase beta subunit: sucC (QN215_04530).
